GMP biosynthesis in Sulfurimonas hongkongensis

Class: Purine metabolism. Proteins placed by automatic annotation (unreviewed entries).

Sub-pathway: GMP from XMP (L-Gln route)
Step 1 of 1: GMP synthase (glutamine-hydrolyzing) (EC 6.3.5.2). Genes: guaA (M947_06525, T0KRR5)
  XMP + L-glutamine + ATP + H2O = GMP + L-glutamate + AMP + diphosphate + 2 H(+) [RHEA:11680]
